Organism: Nocardia farcinica IFM 10152. Proteins placed by automatic annotation (unreviewed entries).

Sub-pathway: IMP from 5-formamido-1-(5-phospho-D-ribosyl)imidazole-4-carboxamide
Step 1 of 1: IMP cyclohydrolase (EC 3.5.4.10); phosphoribosylaminoimidazolecarboxamide formyltransferase (EC 2.1.2.3). Genes: purHJ (NFA_49860, Q5YPQ3)
  IMP + H2O = 5-formamido-1-(5-phospho-D-ribosyl)imidazole-4-carboxamide [RHEA:18445]
  (6R)-10-formyltetrahydrofolate + 5-amino-1-(5-phospho-beta-D-ribosyl)imidazole-4-carboxamide = 5-formamido-1-(5-phospho-D-ribosyl)imidazole-4-carboxamide + (6S)-5,6,7,8-tetrahydrofolate [RHEA:22192]

Sub-pathway: N(1)-(5-phospho-D-ribosyl)glycinamide from 5-phospho-alpha-D-ribose 1-diphosphate
Step 1 of 2: amidophosphoribosyltransferase (EC 2.4.2.14). Genes: purF (NFA_5790, Q5Z2B7)
  5-phospho-beta-D-ribosylamine + L-glutamate + diphosphate = 5-phospho-alpha-D-ribose 1-diphosphate + L-glutamine + H2O [RHEA:14905]
Step 2 of 2: phosphoribosylamine--glycine ligase (EC 6.3.4.13). Genes: purD (NFA_5550, Q5Z2E1)
  5-phospho-beta-D-ribosylamine + glycine + ATP = N(1)-(5-phospho-beta-D-ribosyl)glycinamide + ADP + phosphate + H(+) [RHEA:17453]

Sub-pathway: N(2)-formyl-N(1)-(5-phospho-D-ribosyl)glycinamide from N(1)-(5-phospho-D-ribosyl)glycinamide (10-formyl THF route)
Step 1 of 1: phosphoribosylglycinamide formyltransferase 1 (EC 2.1.2.2). Genes: purN (NFA_49870, Q5YPQ2)
  N(1)-(5-phospho-beta-D-ribosyl)glycinamide + (6R)-10-formyltetrahydrofolate = N(2)-formyl-N(1)-(5-phospho-beta-D-ribosyl)glycinamide + (6S)-5,6,7,8-tetrahydrofolate + H(+) [RHEA:15053]

Sub-pathway: 5-amino-1-(5-phospho-D-ribosyl)imidazole from N(2)-formyl-N(1)-(5-phospho-D-ribosyl)glycinamide
Step 1 of 2: phosphoribosylformylglycinamidine synthase (EC 6.3.5.3). Genes: purS (NFA_5670, Q5Z2C9)
  N(2)-formyl-N(1)-(5-phospho-beta-D-ribosyl)glycinamide + L-glutamine + ATP + H2O = 2-formamido-N(1)-(5-O-phospho-beta-D-ribosyl)acetamidine + L-glutamate + ADP + phosphate + H(+) [RHEA:17129]
Step 2 of 2: phosphoribosylformylglycinamidine cyclo-ligase (EC 6.3.3.1). Genes: purM (NFA_5800, Q5Z2B6)
  2-formamido-N(1)-(5-O-phospho-beta-D-ribosyl)acetamidine + ATP = 5-amino-1-(5-phospho-beta-D-ribosyl)imidazole + ADP + phosphate + H(+) [RHEA:23032]

Sub-pathway: 5-amino-1-(5-phospho-D-ribosyl)imidazole-4-carboxylate from 5-amino-1-(5-phospho-D-ribosyl)imidazole (N5-CAIR route)
Step 1 of 2: 5-(carboxyamino)imidazole ribonucleotide synthase (EC 6.3.4.18). Genes: purK (NFA_10000, Q5Z146)
  5-amino-1-(5-phospho-beta-D-ribosyl)imidazole + hydrogencarbonate + ATP = 5-carboxyamino-1-(5-phospho-D-ribosyl)imidazole + ADP + phosphate + 2 H(+) [RHEA:19317]
Step 2 of 2: 5-(carboxyamino)imidazole ribonucleotide mutase (EC 5.4.99.18). Genes: purE (NFA_10010, Q5Z145)
  5-carboxyamino-1-(5-phospho-D-ribosyl)imidazole + H(+) = 5-amino-1-(5-phospho-D-ribosyl)imidazole-4-carboxylate [RHEA:13193]

Sub-pathway: 5-amino-1-(5-phospho-D-ribosyl)imidazole-4-carboxamide from 5-amino-1-(5-phospho-D-ribosyl)imidazole-4-carboxylate
Step 1 of 2: phosphoribosylaminoimidazolesuccinocarboxamide synthase (EC 6.3.2.6). Genes: purC (NFA_13190, Q5Z077)
  5-amino-1-(5-phospho-D-ribosyl)imidazole-4-carboxylate + L-aspartate + ATP = (2S)-2-[5-amino-1-(5-phospho-beta-D-ribosyl)imidazole-4-carboxamido]succinate + ADP + phosphate + 2 H(+) [RHEA:22628]
Step 2 of 2: adenylosuccinate lyase (EC 4.3.2.2). Genes: purB (NFA_5590, Q5Z2D7)
  (2S)-2-[5-amino-1-(5-phospho-beta-D-ribosyl)imidazole-4-carboxamido]succinate = 5-amino-1-(5-phospho-beta-D-ribosyl)imidazole-4-carboxamide + fumarate [RHEA:23920]
  N(6)-(1,2-dicarboxyethyl)-AMP = fumarate + AMP [RHEA:16853]

Sub-pathway: formate from 10-formyl-5,6,7,8-tetrahydrofolate
Step 1 of 1: formyltetrahydrofolate deformylase (EC 3.5.1.10). Genes: purU (NFA_52050, Q5YP34)
  (6R)-10-formyltetrahydrofolate + H2O = (6S)-5,6,7,8-tetrahydrofolate + formate + H(+) [RHEA:19833]

Pathway: IMP biosynthesis via de novo pathway (purine metabolism) in Nocardia farcinica IFM 10152.
